Glutathione metabolism in Thermostaphylospora chromogena

Class: Sulfur metabolism. Proteins placed by automatic annotation (unreviewed entries).

Member: gamma-glutamyltransferase (EC 2.3.2.2); glutathione gamma-glutamate hydrolase (EC 3.4.19.13). Genes: SAMN04489764_2599 (A0A1H1ETD0)
  an N-terminal (5-L-glutamyl)-[peptide] + an alpha-amino acid = 5-L-glutamyl amino acid + an N-terminal L-alpha-aminoacyl-[peptide] [RHEA:23904]
  an S-substituted glutathione + H2O = an S-substituted L-cysteinylglycine + L-glutamate [RHEA:59468]
  glutathione + H2O = L-cysteinylglycine + L-glutamate [RHEA:28807]
